Peptidoglycan recycling in Legionella drancourtii LLAP12

Class: Cell wall biogenesis. Proteins placed by automatic annotation (unreviewed entries).

Member: anhydro-N-acetylmuramic acid kinase (EC 2.7.1.170). Genes: anmK (LDG_7745, G9ER34)
  1,6-anhydro-N-acetyl-beta-muramate + ATP + H2O = N-acetyl-D-muramate 6-phosphate + ADP + H(+) [RHEA:24952]
Member: UDP-N-acetylmuramate L-alanyl-gamma-D-glutamyl-meso-2,6-diaminoheptanedioate ligase (EC 6.3.2.45). Genes: mpl (LDG_8907, G9EUB4)
  UDP-N-acetyl-alpha-D-muramate + L-alanyl-gamma-D-glutamyl-meso-2,6-diaminopimelate + ATP = UDP-N-acetyl-alpha-D-muramoyl-L-alanyl-gamma-D-glutamyl-meso-2,6-diaminopimelate + ADP + phosphate + H(+) [RHEA:29563]
